A KEGG organism pathway
Organism: Sporosarcina thermotolerans (Prokaryotes > Bacteria > Bacilli > Sporosarcina)
Derived from the reference map by orthology, which does not show that the pathway is active here.
Only part of this genome's gene assignments is listed here.

Reactions
  Acetyl-CoA => Malonyl-CoA. ATP + Acetyl-CoA + HCO3- <=> ADP + Orthophosphate + Malonyl-CoA (R00742, EC 6.4.1.2). Catalysed by acetyl-CoA carboxylase, biotin carboxylase subunit: accC (QNH10_14980); acetyl-CoA carboxylase carboxyl transferase subunit alpha: QNH10_16625; acetyl-CoA carboxylase carboxyl transferase subunit beta: accD (QNH10_16630); acetyl-CoA carboxylase biotin carboxyl carrier protein: QNH10_11285, accB (QNH10_14985).
  (S)-Methylmalonyl-CoA => (R)-Methylmalonyl-CoA. (R)-Methylmalonyl-CoA <=> (S)-Methylmalonyl-CoA (R02765, EC 5.1.99.1). Catalysed by methylmalonyl-CoA/ethylmalonyl-CoA epimerase: mce (QNH10_14825).
  (R)-Methylmalonyl-CoA <=> Succinyl-CoA (R00833, EC 5.4.99.2). Catalysed by methylmalonyl-CoA mutase: QNH10_14860.
  Succinate <=> Fumarate. Quinone + Succinate <=> Hydroquinone + Fumarate (R02164, EC 1.3.5.1). Catalysed by succinate dehydrogenase iron-sulfur subunit: sdhB (QNH10_16025); succinate dehydrogenase cytochrome b subunit: QNH10_16035.
  Fumarate <=> (S)-Malate. (S)-Malate <=> Fumarate + H2O (R01082, EC 4.2.1.2). Catalysed by fumarate hydratase, class I: QNH10_07285; fumarate hydratase, class II: fumC (QNH10_05060).
  Acetoacetyl-CoA => Acetyl-CoA. 2 Acetyl-CoA <=> CoA + Acetoacetyl-CoA (R00238, EC 2.3.1.9). Catalysed by acetyl-CoA C-acetyltransferase: QNH10_00390, QNH10_01360.
  Succinate => Succinyl-CoA. ATP + Succinate + CoA <=> ADP + Orthophosphate + Succinyl-CoA (R00405, EC 6.2.1.5). Catalysed by succinyl-CoA synthetase alpha subunit: sucD (QNH10_11740).
  2-Oxoglutarate => Isocitrate. Isocitrate + NADP+ <=> 2-Oxoglutarate + CO2 + NADPH + H+ (R00267, EC 1.1.1.42). Catalysed by isocitrate dehydrogenase: icd (QNH10_16595).
  10-Formyltetrahydrofolate => 5,10-Methenyltetrahydrofolate. 5,10-Methenyltetrahydrofolate + H2O <=> 10-Formyltetrahydrofolate + H+ (R01655, EC 3.5.4.9). Catalysed by methylenetetrahydrofolate dehydrogenase (NADP+) / methenyltetrahydrofolate cyclohydrolase: folD (QNH10_14965).
  5,10-Methenyltetrahydrofolate => 5,10-Methylenetetrahydrofolate. 5,10-Methylenetetrahydrofolate + NADP+ <=> 5,10-Methenyltetrahydrofolate + NADPH (R01220, EC 1.5.1.5). Catalysed by methylenetetrahydrofolate dehydrogenase (NADP+) / methenyltetrahydrofolate cyclohydrolase: folD.
  Acetate => Acetyl-CoA. ATP + Acetate + CoA <=> AMP + Diphosphate + Acetyl-CoA (R00235, EC 6.2.1.1). Catalysed by acetyl-CoA synthetase: QNH10_16725, acsA (QNH10_16830).

Name of this pathway: Carbon fixation pathways in prokaryotes - Sporosarcina thermotolerans
KEGG pathway stho00720
Class: Metabolism > Energy metabolism
